Protein homeostasis > protein quality control > ER Quality Control (ERQC) machinery > BiP chaperone system > ERdj3B-BiP-SDF2 chaperone complex > co-chaperone component ERdj3b
Glycine max, MapMan bin assignment (MapMan store resource 533)

Identifier: 19.1.1.2.1.2
Parent bin: Protein homeostasis > protein quality control > ER Quality Control (ERQC) machinery > BiP chaperone system > ERdj3B-BiP-SDF2 chaperone complex

Genes assigned to this bin (3):
- LOC100799151 (dnaJ protein ERDJ3B)
- LOC100799701 (dnaJ protein ERDJ3B)
- LOC100807885 (dnaJ protein ERDJ3B)
